Methane metabolism - Nocardioides aromaticivorans
KEGG pathway naro00680
Organism: Nocardioides aromaticivorans (Prokaryotes > Bacteria > Actinomycetota > Nocardioides)
Derived from the reference map by orthology, which does not show that the pathway is active here.
Class: Metabolism > Energy metabolism

Serine biosynthesis, glycerate-3P => serine (module M00020, complete in this genome)
Step 1: 3-Phospho-D-glycerate => 3-Phosphonooxypyruvate. 3-Phospho-D-glycerate + NAD+ <=> 3-Phosphonooxypyruvate + NADH + H+ (R01513, EC 1.1.1.95). Catalysed by D-3-phosphoglycerate dehydrogenase / 2-oxoglutarate reductase: CFH99_12050, CFH99_17620.
Step 2: 3-Phosphonooxypyruvate => O-Phospho-L-serine. O-Phospho-L-serine + 2-Oxoglutarate <=> 3-Phosphonooxypyruvate + L-Glutamate (R04173, EC 2.6.1.52). Catalysed by phosphoserine aminotransferase: CFH99_03850.
Step 3: O-Phospho-L-serine => L-Serine. O-Phospho-L-serine + H2O <=> L-Serine + Orthophosphate (R00582, EC 3.1.3.3). Catalysed by phosphoserine phosphatase: serB (CFH99_12910).

F420 biosynthesis, archaea (module M00378, partly present)
Step 1: 5-Amino-6-(1-D-ribitylamino)uracil => 5-Amino-5-(4-hydroxybenzyl)-6-(D-ribitylimino)-5,6-dihydrouracil. 5-Amino-6-(1-D-ribitylamino)uracil + L-Tyrosine + S-Adenosyl-L-methionine <=> 5-Amino-5-(4-hydroxybenzyl)-6-(D-ribitylimino)-5,6-dihydrouracil + Iminoglycine + L-Methionine + 5'-Deoxyadenosine (R12161, EC 2.5.1.147). Catalysed by FO synthase: fbiC (CFH99_19185), fbiC (CFH99_24610).
Step 2: 5-Amino-5-(4-hydroxybenzyl)-6-(D-ribitylimino)-5,6-dihydrouracil => 7,8-Didemethyl-8-hydroxy-5-deazariboflavin. 5-Amino-5-(4-hydroxybenzyl)-6-(D-ribitylimino)-5,6-dihydrouracil + S-Adenosyl-L-methionine <=> 7,8-Didemethyl-8-hydroxy-5-deazariboflavin + Ammonia + L-Methionine + 5'-Deoxyadenosine (R12162, EC 4.3.1.32). Catalysed by FO synthase: fbiC.
Step 3: New starting compound: (2S)-2-Phospholactate => (2S)-Lactyl-2-diphospho-5'-guanosine. (2S)-2-Phospholactate + GTP <=> (2S)-Lactyl-2-diphospho-5'-guanosine + Diphosphate (R09397, EC 2.7.7.68). Catalysed by 2-phospho-L-lactate/phosphoenolpyruvate guanylyltransferase: cofC (CFH99_17275), CFH99_24615.
Step 4: (2S)-Lactyl-2-diphospho-5'-guanosine + 7,8-Didemethyl-8-hydroxy-5-deazariboflavin => Coenzyme F420-0. 7,8-Didemethyl-8-hydroxy-5-deazariboflavin + (2S)-Lactyl-2-diphospho-5'-guanosine <=> Coenzyme F420-0 + GMP (R09398, EC 2.7.8.28). Catalysed by LPPG:FO 2-phospho-L-lactate transferase: CFH99_18250.
Step 5: Coenzyme F420-0 => Coenzyme F420-1. Coenzyme F420-0 + GTP + L-Glutamate <=> Coenzyme F420-1 + GDP + Orthophosphate (R09399, EC 6.3.2.31). Catalysed by dehydro coenzyme F420 reductase / coenzyme F420-0:L-glutamate ligase / coenzyme F420-1:gamma-L-glutamate ligase: CFH99_18255.
Step 6: Coenzyme F420-1 => Coenzyme F420. Coenzyme F420-1 + GTP + L-Glutamate <=> Coenzyme F420 + GDP + Orthophosphate (R09400, EC 6.3.2.34). Catalysed by dehydro coenzyme F420 reductase / coenzyme F420-0:L-glutamate ligase / coenzyme F420-1:gamma-L-glutamate ligase: CFH99_18255.

Formaldehyde assimilation, ribulose monophosphate pathway (module M00345, partly present)
Step 1: D-Ribulose 5-phosphate + Formaldehyde => D-arabino-Hex-3-ulose 6-phosphate. Reaction R05338. No gene is listed for this step.
Step 2: D-arabino-Hex-3-ulose 6-phosphate => D-Fructose 6-phosphate. Reaction R05339. No gene is listed for this step.
Step 3: D-Fructose 6-phosphate => D-Fructose 1,6-bisphosphate. ATP + D-Fructose 6-phosphate <=> ADP + D-Fructose 1,6-bisphosphate (R00756, EC 2.7.1.11). Catalysed by ATP-dependent phosphofructokinase / diphosphate-dependent phosphofructokinase: CFH99_10560.
Step 4: D-Fructose 1,6-bisphosphate <=> D-Glyceraldehyde 3-phosphate. D-Fructose 1,6-bisphosphate <=> Glycerone phosphate + D-Glyceraldehyde 3-phosphate (R01068, EC 4.1.2.13). Catalysed by fructose-bisphosphate aldolase, class II: CFH99_21220.

Further reactions
- Glycine => L-Serine. 5,10-Methylenetetrahydrofolate + Glycine + H2O <=> Tetrahydrofolate + L-Serine (R00945, EC 2.1.2.1). Catalysed by glycine hydroxymethyltransferase: CFH99_14275.
- 2-Phospho-D-glycerate <=> Phosphoenolpyruvate. 2-Phospho-D-glycerate <=> Phosphoenolpyruvate + H2O (R00658, EC 4.2.1.11). Catalysed by enolase 1/2/3: CFH99_08425.
- Oxaloacetate => (S)-Malate. (S)-Malate + NAD+ <=> Oxaloacetate + NADH + H+ (R00342, EC 1.1.1.37). Catalysed by malate dehydrogenase: CFH99_19040.
- L-Malyl-CoA => Glyoxylate. L-Malyl-CoA <=> Acetyl-CoA + Glyoxylate (R00473, EC 4.1.3.24). Catalysed by malyl-CoA/(S)-citramalyl-CoA lyase: CFH99_21490.
- 5,10-Methylenetetrahydromethanopterin => 5-Methyl-5,6,7,8-tetrahydromethanopterin. 5,10-Methylenetetrahydromethanopterin + Reduced coenzyme F420 <=> 5-Methyl-5,6,7,8-tetrahydromethanopterin + Coenzyme F420 (R04464, EC 1.5.98.2). Catalysed by 5,10-methylenetetrahydromethanopterin reductase: CFH99_04900.
- Acetate <=> Acetyl-CoA. ATP + Acetate + CoA <=> AMP + Diphosphate + Acetyl-CoA (R00235, EC 6.2.1.1). Catalysed by acetyl-CoA synthetase: acs (CFH99_01765), CFH99_05015.
- (2R)-O-Phospho-3-sulfolactate => (2R)-3-Sulfolactate. (2R)-O-Phospho-3-sulfolactate + H2O <=> (2R)-3-Sulfolactate + Orthophosphate (R05789, EC 3.1.3.71). Catalysed by 2-phosphosulfolactate phosphatase: CFH99_12035.
- (2R)-3-Sulfolactate => 3-Sulfopyruvate. (2R)-3-Sulfolactate + NAD+ <=> 3-Sulfopyruvate + NADH + H+ (R07136, EC 1.1.1.37). Catalysed by malate dehydrogenase: CFH99_19040.
- D-Fructose 1,6-bisphosphate => D-Fructose 6-phosphate. D-Fructose 1,6-bisphosphate + H2O <=> D-Fructose 6-phosphate + Orthophosphate (R00762, EC 3.1.3.11). Catalysed by fructose-1,6-bisphosphatase II: glpX (CFH99_19770).
- L-Serine => 5,10-Methylenetetrahydromethanopterin. L-Serine + 5,6,7,8-Tetrahydromethanopterin <=> 5,10-Methylenetetrahydromethanopterin + Glycine + H2O (R09099, EC 2.1.2.1). Catalysed by glycine hydroxymethyltransferase: CFH99_14275.
- 2-Phospho-D-glycerate <=> 3-Phospho-D-glycerate (R01518, EC 5.4.2.11). Catalysed by 2,3-bisphosphoglycerate-dependent phosphoglycerate mutase: CFH99_20375.
- Phosphoenolpyruvate => Enolpyruvoyl-2-diphospho-5'-guanosine. Phosphoenolpyruvate + GTP <=> Enolpyruvoyl-2-diphospho-5'-guanosine + Diphosphate (R12646, EC 2.7.7.105). Catalysed by 2-phospho-L-lactate/phosphoenolpyruvate guanylyltransferase: cofC, CFH99_24615.
- Enolpyruvoyl-2-diphospho-5'-guanosine + 7,8-Didemethyl-8-hydroxy-5-deazariboflavin => Dehydro coenzyme F420-0. Enolpyruvoyl-2-diphospho-5'-guanosine + 7,8-Didemethyl-8-hydroxy-5-deazariboflavin <=> GMP + Dehydro coenzyme F420-0 (R12648, EC 2.7.8.28). Catalysed by LPPG:FO 2-phospho-L-lactate transferase: CFH99_18250.
- Dehydro coenzyme F420-0 => Coenzyme F420-0. Coenzyme F420-0 + FMN <=> Dehydro coenzyme F420-0 + Reduced FMN (R12720, EC 1.3.8.17). Catalysed by dehydro coenzyme F420 reductase / coenzyme F420-0:L-glutamate ligase / coenzyme F420-1:gamma-L-glutamate ligase: CFH99_18255.
- Formaldehyde => Formate + Methanol. 2 Formaldehyde + H2O <=> Formate + Methanol (R00614, EC 1.2.98.1). Catalysed by formaldehyde dismutase / methanol dehydrogenase: mdo (CFH99_06345).
- S-(Hydroxymethyl)glutathione => S-Formylglutathione. S-(Hydroxymethyl)glutathione + NAD+ <=> S-Formylglutathione + NADH + H+ (R06983, EC 1.1.1.284). Catalysed by S-(hydroxymethyl)glutathione dehydrogenase / alcohol dehydrogenase: CFH99_04465, CFH99_04640, CFH99_22470.
- Dimethylamine => Methylamine. Dimethylamine + H2O + Electron-transferring flavoprotein <=> Methylamine + Formaldehyde + Reduced electron-transferring flavoprotein (R01588, EC 1.5.8.1). Catalysed by dimethylamine/trimethylamine dehydrogenase: CFH99_14995.
- Trimethylamine => Dimethylamine. Trimethylamine + H2O + Electron-transferring flavoprotein <=> Dimethylamine + Formaldehyde + Reduced electron-transferring flavoprotein (R02511, EC 1.5.8.2). Catalysed by dimethylamine/trimethylamine dehydrogenase: CFH99_14995.

Modules complete in this genome
- Serine biosynthesis, glycerate-3P => serine (M00020)
